# Pentose phosphate pathway - Pseudomonas bambusae
KEGG pathway pbab00030
Organism: Pseudomonas bambusae (Prokaryotes > Bacteria > other Gammaproteobacteria > Pseudomonas)
Derived from the reference map by orthology, which does not show that the pathway is active here.
Only part of this genome's gene assignments is listed here.
Class: Metabolism > Carbohydrate metabolism

The pentose phosphate pathway is a process of glucose turnover that produces NADPH as reducing equivalents and pentoses as essential parts of nucleotides. There are two different phases in the pathway. One is irreversible oxidative phase in which glucose-6P is converted to ribulose-5P by oxidative decarboxylation, and NADPH is generated. The other is reversible non-oxidative phase in which phosphorylated sugars are interconverted to generate xylulose-5P, ribulose-5P, and ribose-5P. Phosphoribosyl pyrophosphate (PRPP) formed from ribose-5P is an activated compound used in the biosynthesis of histidine and purine/pyrimidine nucleotides. This pathway map also shows the Entner-Doudoroff pathway where 6-P-gluconate is dehydrated and then cleaved into pyruvate and glyceraldehyde-3P.

## Pentose phosphate pathway, oxidative phase, glucose-6P => ribulose-5P (module M00006, complete in this genome)
(1) beta-D-Glucose 6-phosphate => D-Glucono-1,5-lactone 6-phosphate. beta-D-Glucose 6-phosphate + NADP+ <=> D-Glucono-1,5-lactone 6-phosphate + NADPH + H+ (R02736, EC 1.1.1.363, 1.1.1.49). Catalysed by glucose-6-phosphate 1-dehydrogenase: zwf (AAEO81_05935), zwf (AAEO81_18020). Alternatively: beta-D-Glucose 6-phosphate + NAD+ <=> D-Glucono-1,5-lactone 6-phosphate + NADH + H+ (R10907, EC 1.1.1.363). Catalysed by glucose-6-phosphate 1-dehydrogenase: zwf.
(2) D-Glucono-1,5-lactone 6-phosphate => 6-Phospho-D-gluconate. D-Glucono-1,5-lactone 6-phosphate + H2O <=> 6-Phospho-D-gluconate (R02035, EC 3.1.1.31). Catalysed by 6-phosphogluconolactonase: pgl (AAEO81_05940); 6-phosphogluconolactonase: AAEO81_23120.
(3) 6-Phospho-D-gluconate => D-Ribulose 5-phosphate. 6-Phospho-D-gluconate + NADP+ <=> D-Ribulose 5-phosphate + CO2 + NADPH + H+ (R01528, EC 1.1.1.44). Catalysed by 6-phosphogluconate dehydrogenase: gnd (AAEO81_18025). Alternatively: 6-Phospho-D-gluconate + NAD+ <=> D-Ribulose 5-phosphate + CO2 + NADH + H+ (R10221, EC 1.1.1.343). Catalysed by 6-phosphogluconate dehydrogenase: gnd.

## Pentose phosphate pathway, non-oxidative phase, fructose-6P => ribose-5P (module M00007, complete in this genome)
(1) D-Fructose 6-phosphate + D-Glyceraldehyde 3-phosphate <=> D-Erythrose 4-phosphate + D-Xylulose 5-phosphate (R01067, EC 2.2.1.1). Catalysed by transketolase: tkt (AAEO81_00410).
(2) D-Erythrose 4-phosphate + D-Fructose 6-phosphate <=> Sedoheptulose 7-phosphate + D-Glyceraldehyde 3-phosphate. Sedoheptulose 7-phosphate + D-Glyceraldehyde 3-phosphate <=> D-Erythrose 4-phosphate + D-Fructose 6-phosphate (R08575, EC 2.2.1.2). Catalysed by transaldolase: tal (AAEO81_12470).
(3) Sedoheptulose 7-phosphate + D-Glyceraldehyde 3-phosphate <=> D-Ribose 5-phosphate + D-Xylulose 5-phosphate (R01641, EC 2.2.1.1). Catalysed by transketolase: tkt.
(4) D-Xylulose 5-phosphate <=> D-Ribulose 5-phosphate. Reaction R01529.
(5) D-Ribulose 5-phosphate <=> D-Ribose 5-phosphate. D-Ribose 5-phosphate <=> D-Ribulose 5-phosphate (R01056, EC 5.3.1.6). Catalysed by ribose 5-phosphate isomerase A: rpiA (AAEO81_28995).

## Pentose phosphate pathway (Pentose phosphate cycle) (module M00004, partly present)
(1) beta-D-Glucose 6-phosphate => D-Glucono-1,5-lactone 6-phosphate. Reaction R02736 (zwf), as in step 1 of module M00006. Alternatively: Reaction R10907 (zwf), as in step 1 of module M00006.
(2) D-Glucono-1,5-lactone 6-phosphate => 6-Phospho-D-gluconate. Reaction R02035 (pgl, AAEO81_23120), as in step 2 of module M00006.
(3) 6-Phospho-D-gluconate => D-Ribulose 5-phosphate. Reaction R01528 (gnd), as in step 3 of module M00006. Alternatively: Reaction R10221 (gnd), as in step 3 of module M00006.
(4) D-Ribulose 5-phosphate <=> D-Xylulose 5-phosphate. Reaction R01529.
(5) From the product of step 3: D-Ribulose 5-phosphate <=> D-Ribose 5-phosphate. Reaction R01056 (rpiA), as in step 5 of module M00007.
(6) D-Ribose 5-phosphate + D-Xylulose 5-phosphate <=> Sedoheptulose 7-phosphate + D-Glyceraldehyde 3-phosphate. Reaction R01641 (tkt), as in step 3 of module M00007.
(7) Sedoheptulose 7-phosphate + D-Glyceraldehyde 3-phosphate <=> D-Erythrose 4-phosphate + D-Fructose 6-phosphate. Reaction R08575 (tal), as in step 2 of module M00007.
(8) D-Erythrose 4-phosphate + D-Xylulose 5-phosphate <=> D-Fructose 6-phosphate + D-Glyceraldehyde 3-phosphate. Reaction R01067 (tkt), as in step 1 of module M00007.
(9) D-Fructose 6-phosphate <=> alpha-D-Glucose 6-phosphate. alpha-D-Glucose 6-phosphate <=> D-Fructose 6-phosphate (R13199, EC 5.3.1.9). Catalysed by glucose-6-phosphate isomerase: pgi (AAEO81_04595).
(10) alpha-D-Glucose 6-phosphate <=> beta-D-Glucose 6-phosphate (R02739, EC 5.3.1.9). Catalysed by glucose-6-phosphate isomerase: pgi.

## Further reactions
D-Fructose 1,6-bisphosphate <=> D-Glyceraldehyde 3-phosphate. D-Fructose 1,6-bisphosphate <=> Glycerone phosphate + D-Glyceraldehyde 3-phosphate (R01068, EC 4.1.2.13). Catalysed by fructose-bisphosphate aldolase, class II: fba (AAEO81_02530).
6-Phospho-D-gluconate => 2-Dehydro-3-deoxy-6-phospho-D-gluconate. 6-Phospho-D-gluconate <=> 2-Dehydro-3-deoxy-6-phospho-D-gluconate + H2O (R02036, EC 4.2.1.12). Catalysed by phosphogluconate dehydratase: edd (AAEO81_05880).
D-Ribose 5-phosphate <=> 5-Phospho-alpha-D-ribose 1-diphosphate. ATP + D-Ribose 5-phosphate <=> AMP + 5-Phospho-alpha-D-ribose 1-diphosphate (R01049, EC 2.7.6.1). Catalysed by ribose-phosphate pyrophosphokinase: AAEO81_04945.
D-Fructose 1,6-bisphosphate => D-Fructose 6-phosphate. D-Fructose 1,6-bisphosphate + H2O <=> D-Fructose 6-phosphate + Orthophosphate (R00762, EC 3.1.3.11). Catalysed by fructose-1,6-bisphosphatase I: AAEO81_28790.
alpha-D-Glucose 6-phosphate <=> beta-D-Fructose 6-phosphate (R02740, EC 5.3.1.9). Catalysed by glucose-6-phosphate isomerase: pgi.
D-Ribose <=> D-Ribose 5-phosphate. ATP + D-Ribose <=> ADP + D-Ribose 5-phosphate (R01051, EC 2.7.1.15). Catalysed by ribokinase: rbsK (AAEO81_18835).
alpha-D-Ribose 1-phosphate <=> D-Ribose 5-phosphate (R01057, EC 5.4.2.2). Catalysed by phosphoglucomutase: pgm (AAEO81_15280).
2-Deoxy-D-ribose 5-phosphate <=> D-Glyceraldehyde 3-phosphate. 2-Deoxy-D-ribose 5-phosphate <=> D-Glyceraldehyde 3-phosphate + Acetaldehyde (R01066, EC 4.1.2.4). Catalysed by deoxyribose-phosphate aldolase: deoC (AAEO81_04680), deoC (AAEO81_12050).
Deoxyribose <=> 2-Deoxy-D-ribose 5-phosphate. 2-Deoxy-D-ribose 5-phosphate + ADP <=> Deoxyribose + ATP (R02750, EC 2.7.1.15, 2.7.1.229). Catalysed by ribokinase: rbsK; deoxyribokinase: rbsK (AAEO81_12030).
D-Ribose 1,5-bisphosphate => 5-Phospho-alpha-D-ribose 1-diphosphate. D-Ribose 1,5-bisphosphate + ATP <=> 5-Phospho-alpha-D-ribose 1-diphosphate + ADP (R06836, EC 2.7.4.23). Catalysed by ribose 1,5-bisphosphokinase: phnN (AAEO81_15165).

## Modules complete in this genome
PRPP biosynthesis, ribose-5P => PRPP (M00005)
Pentose phosphate pathway, oxidative phase, glucose-6P => ribulose-5P (M00006)
Pentose phosphate pathway, non-oxidative phase, fructose-6P => ribose-5P (M00007)
Entner-Doudoroff pathway, glucose-6P => glyceraldehyde-3P + pyruvate (M00008)
